Siroheme biosynthesis in Vineibacter terrae

Class: Porphyrin-containing compound metabolism. Proteins placed by automatic annotation (unreviewed entries).

Sub-pathway: sirohydrochlorin from precorrin-2
Step 1 of 1: precorrin-2 dehydrogenase (EC 1.3.1.76). Genes: cobA (FHP25_40115, A0A5C8P6E0), cobA (FHP25_29490, A0A5C8PD82)
  precorrin-2 + NAD(+) = sirohydrochlorin + NADH + 2 H(+) [RHEA:15613]
